Complex: Predicted complex ADAM30-PRF1-SPRING1
Organism: Homo sapiens
Complex Portal accession: CPX-11242

Components:
1. PRF1 (Perforin-1, UniProt P14222)
2. SPRING1 (SREBP regulating gene protein, UniProt Q9H741)
3. ADAM30 (Disintegrin and metalloproteinase domain-containing protein 30, UniProt Q9UKF2)

hu.MAP: huMAP3_05533.1
Evidence: machine learning method evidence used in automatic assertion (ECO:0008004)